Acetyl-CoA biosynthesis in Lachnoanaerobaculum orale

Class: Metabolic intermediate biosynthesis. Proteins placed by automatic annotation (unreviewed entries).

Sub-pathway: acetyl-CoA from acetate
Step 1 of 2: acetate kinase (EC 2.7.2.1). Genes: ackA (EHW90_09505, A0A3P3Q7L9)
  acetate + ATP = acetyl phosphate + ADP [RHEA:11352]
